Pathway: Lysine degradation - Bartonella apihabitans
KEGG pathway bapa00310
Organism: Bartonella apihabitans (Prokaryotes > Bacteria > Alphaproteobacteria > Bartonella)
Genes are placed on KEGG's reference pathway by orthology. The organism may not use every step.
Class: Metabolism > Amino acid metabolism

Reactions:
- 5-Aminopentanoate <=> 5-Oxopentanoate. 5-Aminopentanoate + 2-Oxoglutarate <=> 5-Oxopentanoate + L-Glutamate (R02274, EC 2.6.1.48). Catalysed by 4-aminobutyrate aminotransferase / (S)-3-amino-2-methylpropionate transaminase / 5-aminovalerate transaminase: BBC0178_004590.
- 5-Oxopentanoate <=> Glutarate. 5-Oxopentanoate + NAD+ + H2O <=> Glutarate + NADH + H+ (R02401, EC 1.2.1.20). Catalysed by succinate-semialdehyde dehydrogenase / glutarate-semialdehyde dehydrogenase: BBC0178_015680.
- Acetoacetyl-CoA => Acetyl-CoA. 2 Acetyl-CoA <=> CoA + Acetoacetyl-CoA (R00238, EC 2.3.1.9). Catalysed by acetyl-CoA C-acetyltransferase: BBC0178_002380.
- [Dihydrolipoyllysine-residue succinyltransferase] S-glutaryldihydrolipoyllysine => Glutaryl-CoA. Glutaryl-CoA + Enzyme N6-(dihydrolipoyl)lysine <=> CoA + [Dihydrolipoyllysine-residue succinyltransferase] S-glutaryldihydrolipoyllysine (R02571, EC 2.3.1.61). Catalysed by 2-oxoglutarate dehydrogenase E2 component (dihydrolipoamide succinyltransferase): BBC0178_022910.
- Enzyme N6-(dihydrolipoyl)lysine => Enzyme N6-(lipoyl)lysine. Enzyme N6-(dihydrolipoyl)lysine + NAD+ <=> Enzyme N6-(lipoyl)lysine + NADH + H+ (R07618, EC 1.8.1.4). Catalysed by dihydrolipoyl dehydrogenase: BBC0178_009220, BBC0178_022880.
- D-Lysine <=> 6-Amino-2-oxohexanoate. D-Lysine + 2-Oxo acid <=> 6-Amino-2-oxohexanoate + D-Amino acid (R02851, EC 2.6.1.21). Catalysed by D-alanine transaminase: BBC0178_022670.
- 4-Trimethylammoniobutanal => 4-Trimethylammoniobutanoate. 4-Trimethylammoniobutanal + NAD+ + H2O <=> 4-Trimethylammoniobutanoate + NADH + H+ (R03283, EC 1.2.1.3). Catalysed by aldehyde dehydrogenase (NAD+): BBC0178_019920, BBC0178_019930.
